Psychrobacter_glaciei_S31_bc26__testmultiplegenomes_RAST_fbamodel_SEED_model (TheMEMOLab/SalmonMicrobialGenomeAtlas_SMGA): Terpenoid backbone biosynthesis
Organism: Psychrobacter glaciei
10 reactions and 6 genes.
The model file names no subsystems; reactions are grouped by the subsystem or pathway that their identifiers have in BiGG, VMH, KEGG or MetaCyc, so a group may be only a fragment of its pathway.

1. 1-Deoxy-D-xylulose-5-phosphate isomeroreductase (rxn03958_c0), EC 1.1.1.267
   NADP + 2-C-methyl-D-erythritol4-phosphate <-> NADPH + H+ + 1-deoxy-D-xylulose5-phosphate  (cytosol_0)
   Genes: Psychrobacter_glaciei_S31_bc26__testmultiplegenomes.RAST.CDS.672

2. 1-hydroxy-2-methyl-2-(E)-butenyl 4-diphosphate reductase (dmpp) (rxn08352_c0), EC 1.17.1.2
   NADH + H+ + 1-Hydroxy-2-methyl-2-butenyl 4-diphosphate -> H2O + NAD + DMAPP  (cytosol_0)
   Genes: Psychrobacter_glaciei_S31_bc26__testmultiplegenomes.RAST.CDS.394

3. Dimethylallyl-diphosphate:isopentenyl-diphosphate (rxn01213_c0), EC 2.5.1.1
   DMAPP + Isopentenyldiphosphate -> Geranyldiphosphate + H+ + PPi  (cytosol_0)
   Genes: unknown gene

4. Geranyl-diphosphate:isopentenyl-diphosphate geranyltrans-transferase (rxn01466_c0), EC 2.5.1.10
   Isopentenyldiphosphate + Geranyldiphosphate -> PPi + H+ + Farnesyldiphosphate  (cytosol_0)
   Genes: Psychrobacter_glaciei_S31_bc26__testmultiplegenomes.RAST.CDS.152

5. (2E,6E)-farnesyl-diphosphate:isopentenyl-diphosphate farnesyltranstransferase (adding 4 isopentenyl units) (rxn16108_c0), EC 2.5.1.30
   Farnesyldiphosphate + 4 Isopentenyldiphosphate -> 4 PPi + 4 H+ + all-trans-Heptaprenyl diphosphate  (cytosol_0)
   Genes: unknown gene

6. CTP: 2-C-Methyl-D-erythritol 4-phosphate cytidylyltransferase (rxn03907_c0), EC 2.7.7.60
   CTP + 2-C-methyl-D-erythritol4-phosphate -> PPi + 4--cytidine5-diphospho-2-C-methyl-D-erythritol  (cytosol_0)
   Genes: Psychrobacter_glaciei_S31_bc26__testmultiplegenomes.RAST.CDS.548

7. ATP 4 Cytidine 5 diphospho 2 C methyl D erythritol 2 phosphotransferase (rxn03908_c0), EC 2.7.1.148
   ATP + 4--cytidine5-diphospho-2-C-methyl-D-erythritol -> ADP + H+ + 2-phospho-4--cytidine5-diphospho-2-C-methyl-D-erythritol  (cytosol_0)
   Genes: Psychrobacter_glaciei_S31_bc26__testmultiplegenomes.RAST.CDS.2492

8. 2 Phospho 4 cytidine 5 diphospho 2 C methyl D erythritol CMP lyase cyclizing (rxn03910_c0), EC 4.6.1.12
   2-phospho-4--cytidine5-diphospho-2-C-methyl-D-erythritol <-> CMP + 2-C-methyl-D-erythritol2-4-cyclodiphosphate  (cytosol_0)
   Genes: Psychrobacter_glaciei_S31_bc26__testmultiplegenomes.RAST.CDS.1540

9. isopentenyl-diphosphate:NAD(P)+ oxidoreductase (rxn04113_c0), EC 1.17.1.2
   NADPH + H+ + 1-Hydroxy-2-methyl-2-butenyl 4-diphosphate -> H2O + NADP + Isopentenyldiphosphate  (cytosol_0)
   Genes: Psychrobacter_glaciei_S31_bc26__testmultiplegenomes.RAST.CDS.394

10. 2E 6E farnesyl diphosphate isopentenyl diphosphate cistransferase adding 8 isopentenyl units (rxn04308_c0), EC 2.5.1.31
   trans,trans,cis-Geranylgeranyl diphosphate + 7 Isopentenyldiphosphate -> 7 PPi + Bactoprenyl diphosphate + 7 H+  (cytosol_0)
   Genes: unknown gene

Genes: Psychrobacter_glaciei_S31_bc26__testmultiplegenomes.RAST.CDS.672, Psychrobacter_glaciei_S31_bc26__testmultiplegenomes.RAST.CDS.1540, Psychrobacter_glaciei_S31_bc26__testmultiplegenomes.RAST.CDS.2492, Psychrobacter_glaciei_S31_bc26__testmultiplegenomes.RAST.CDS.394, Psychrobacter_glaciei_S31_bc26__testmultiplegenomes.RAST.CDS.548, Psychrobacter_glaciei_S31_bc26__testmultiplegenomes.RAST.CDS.152